Interleukin-1 induced activation of NF-kB
Bos taurus pathway, WikiPathways WP3656
This pathway was inferred from Homo sapiens pathway WP3656.gpml (WP3656_r117955) with a 89.0% conversion rate.
Classified as: signaling pathway

Interleukin-1 Induced activation of NF-kB through the phosphorylated TRAF6/Ajuba/PKCz/SQST1 complex. The pathway is defined by multiple binding steps to the TRAF6/Ajuba/PKCz/SQST1 complex. The small arrows constitute a earlier binding. After binding occurs the complex is phosphorylated and activates NF-kB. This pathway is based on figure 6 from Li et al.

Steps of the pathway:
- IL1A leads to TRAF6 {Ub}:UBE2V1:TIFA:UBC13:IRAK1 {P, Ub} complex
- TRAF6 {Ub}:UBE2V1:TIFA:UBC13:IRAK1 {P, Ub} complex leads to AJUBA:PRKCZ:TIFA:SQSTM1:UBC13:UBE2V1:TRAF6 {Ub}:IRAK1 {P, Ub} complex (bound by AJUBA, PRKCZ:SQSTM1 complex)
- AJUBA:PRKCZ:TIFA:SQSTM1:UBC13:UBE2V1:TRAF6 {Ub}:IRAK1 {P, Ub} complex + ATP leads to AJUBA:PRKCZ {P}:TIFA:SQSTM1:UBC13:UBE2V1:TRAF6 {Ub}:IRAK1 {P, Ub} complex + ADP
- AJUBA:PRKCZ {P}:TIFA:SQSTM1:UBC13:UBE2V1:TRAF6 {Ub}:IRAK1 {P, Ub} complex leads to NFKB1
- PRKCZ binds PRKCZ:SQSTM1 complex
- SQSTM1 binds PRKCZ:SQSTM1 complex

Gene products (9): AJUBA, PRKCZ, IL1A, SQSTM1, NFKB1, TRAF6, TIFA, UBE2V1, IRAK1

Small molecules: ATP (HMDB0000538), ADP (HMDB0001341)

Diagram labels: PKCZ / SQST1 binding; Ajuba-mediated IRAK-PKCz binding; PKCZ Phosphorylation
References:
- Li F et al. (2009) Identification of potential pathway mediation targets in Toll-like receptor signaling. PLoS Comput Biol. PMID 19229310